RNA processing > pre-mRNA splicing > U6-associated LSm accessory ribonucleoprotein complex > component LSm7
Schrenkiella parvula, MapMan bin assignment (PLAZA 5.0)

Identifier: 16.2.3.7
Parent bin: RNA processing > pre-mRNA splicing > U6-associated LSm accessory ribonucleoprotein complex

Genes assigned to this bin (1):
- Sp2g14670
